Neuroactive ligand signaling - Plasmodium cynomolgi
KEGG pathway pcy04082
Organism: Plasmodium cynomolgi (Eukaryotes > Protists > Alveolates > Apicomplexans)
Projected from a reference pathway through KEGG orthologs, so not all of it need apply to this organism.
Class: Environmental Information Processing > Signaling molecules and interaction

## Genes
  PCYB_074210: cAMP-dependent protein kinase catalytic subunit [K04345; EC 2.7.11.11]
